# Photosynthesis > photophosphorylation > chlororespiration > NADH dehydrogenase-like (NDH) complex > subcomplex B > component PnsB4/NDF6

Organism: Lotus japonicus
Source: MapMan bin assignment (MapMan store resource 543)

Genes assigned to this bin (1):
- lotjagi1g1v0221900

Identifier: 1.1.8.1.3.4
Parent bin: Photosynthesis > photophosphorylation > chlororespiration > NADH dehydrogenase-like (NDH) complex > subcomplex B
